Organism: Chrysochromulina tobinii. Proteins placed by automatic annotation (unreviewed entries).

Member: glycine hydroxymethyltransferase (EC 2.1.2.1). Genes: Ctob_008444 (A0A0M0JHA8), Ctob_006003 (A0A0M0JYQ2)
  (6R)-5,10-methylene-5,6,7,8-tetrahydrofolate + glycine + H2O = (6S)-5,6,7,8-tetrahydrofolate + L-serine [RHEA:15481]
Member: adenosylhomocysteinase (EC 3.13.2.1). Genes: Ctob_013293 (A0A0M0JY96)
  S-adenosyl-L-homocysteine + H2O = L-homocysteine + adenosine [RHEA:21708]
Other members. Genes: Ctob_007139 (A0A0M0JFE6), Ctob_014273 (A0A0M0K4I5), Ctob_011771 (A0A0M0K4T1)

Pathway: tetrahydrofolate interconversion (one-carbon metabolism) in Chrysochromulina tobinii.
